Pathway: syndecan signaling pathway
Species: Mus musculus
Database: Rat Genome Database Pathway Ontology annotations
Description: Syndecan family of proteoglycans appears to be involved in cell-adhesion, particularly cell-extracellular matrix (ECM) signaling and to integrate with the integrin pathway. They also appear to integrate directional cues important for neuronal migration, axon guidance and synapse formation.
Identifier: PW:0000659
Parent terms: is a cell-extracellular matrix signaling pathway; is a proteoglycan signaling pathway
Evidence codes: ISO sequence orthology

Genes annotated directly: ISO from PID (109):
- Col11a2 (collagen, type XI, alpha 2)
- Mmp1b (matrix metallopeptidase 1b (interstitial collagenase))
- Gipc1 (GIPC PDZ domain containing family, member 1)
- Rac1 (Rac family small GTPase 1)
- Nf1 (neurofibromin 1)
- Col15a1 (collagen, type XV, alpha 1)
- Plg (plasminogen)
- Col3a1 (collagen, type III, alpha 1)
- Fgf2 (fibroblast growth factor 2)
- Epb41 (erythrocyte membrane protein band 4.1)
- Bax (BCL2-associated X protein)
- Prkca (protein kinase C, alpha)
- Tgfb1 (transforming growth factor, beta 1)
- Mapk1 (mitogen-activated protein kinase 1)
- Fzd7 (frizzled class receptor 7)
- Itga2 (integrin alpha 2)
- Lama3 (laminin, alpha 3)
- Mmp9 (matrix metallopeptidase 9)
- Cxcr4 (C-X-C motif chemokine receptor 4)
- Col17a1 (collagen, type XVII, alpha 1)
- Col12a1 (collagen, type XII, alpha 1)
- Mapk3 (mitogen-activated protein kinase 3)
- Psen1 (presenilin 1)
- Itgb1 (integrin beta 1 (fibronectin receptor beta))
- Hgf (hepatocyte growth factor)
- Col4a4 (collagen, type IV, alpha 4)
- Tnfrsf13b (tumor necrosis factor receptor superfamily, member 13b)
- Rhoa (ras homolog family member A)
- Fgf6 (fibroblast growth factor 6)
- Trappc4 (trafficking protein particle complex 4)
- Col4a6 (collagen, type IV, alpha 6)
- Sdcbp (syndecan binding protein)
- Nudt16l1 (nudix hydrolase 16 like 1)
- Rack1 (receptor for activated C kinase 1)
- F2 (coagulation factor II)
- Fyn (Fyn proto-oncogene, Src family tyrosine kinase)
- Col1a1 (collagen, type I, alpha 1)
- Ppib (peptidylprolyl isomerase B)
- Col6a1 (collagen, type VI, alpha 1)
- Src (src proto-oncogene, non-receptor tyrosine kinase)
- Prkaca (protein kinase, cAMP dependent, catalytic, alpha)
- Tfpi (tissue factor pathway inhibitor)
- Aph1b (aph1 homolog B, gamma secretase subunit)
- Sdc2 (syndecan 2)
- Col6a2 (collagen, type VI, alpha 2)
- Adam12 (ADAM metallopeptidase domain 12)
- Col4a1 (collagen, type IV, alpha 1)
- Lama1 (laminin, alpha 1)
- Egfr (epidermal growth factor receptor)
- Col8a2 (collagen, type VIII, alpha 2)
- Actn1 (actinin, alpha 1)
- Cxcl15 (C-X-C motif chemokine ligand 15)
- Fn1 (fibronectin 1)
- Col7a1 (collagen, type VII, alpha 1)
- Kng1 (kininogen 1)
- Sdc3 (syndecan 3)
- Col16a1 (collagen, type XVI, alpha 1)
- Mdk (midkine)
- Agrp (agouti related neuropeptide)
- Mapk8 (mitogen-activated protein kinase 8)
- Col9a1 (collagen, type IX, alpha 1)
- Sdc4 (syndecan 4)
- Col9a2 (collagen, type IX, alpha 2)
- Fgfr1 (fibroblast growth factor receptor 1)
- Ezr (ezrin)
- Cttn (cortactin)
- Ncan (neurocan)
- Col6a3 (collagen, type VI, alpha 3)
- Col1a2 (collagen, type I, alpha 2)
- Psenen (presenilin enhancer gamma secretase subunit)
- Col13a1 (collagen, type XIII, alpha 1)
- Ncstn (nicastrin)
- Cask (calcium/calmodulin dependent serine protein kinase)
- Ccl5 (C-C motif chemokine ligand 5)
- Prkcd (protein kinase C, delta)
- Pomc (pro-opiomelanocortin-alpha)
- Col4a5 (collagen, type IV, alpha 5)
- Cav2 (caveolin 2)
- Mmp7 (matrix metallopeptidase 7)
- Col10a1 (collagen, type X, alpha 1)
- Ptn (pleiotrophin)
- Rgs19 (regulator of G-protein signaling 19)
- Itga5 (integrin alpha 5 (fibronectin receptor alpha))
- Mmp2 (matrix metallopeptidase 2)
- Hras (Hras proto-oncogene, GTPase)
- Col5a2 (collagen, type V, alpha 2)
- Lama5 (laminin, alpha 5)
- Rasa1 (RAS p21 protein activator 1)
- Met (met proto-oncogene, receptor tyrosine kinase)
- Col14a1 (collagen, type XIV, alpha 1)
- Thbs1 (thrombospondin 1)
- Col8a1 (collagen, type VIII, alpha 1)
- Cxcl12 (C-X-C motif chemokine ligand 12)
- Mc4r (melanocortin 4 receptor)
- Ephb2 (Eph receptor B2)
- Col11a1 (collagen, type XI, alpha 1)
- Col5a1 (collagen, type V, alpha 1)
- Col9a3 (collagen, type IX, alpha 3)
- Col2a1 (collagen, type II, alpha 1)
- Sdc1 (syndecan 1)
- Mmp1a (matrix metallopeptidase 1a (interstitial collagenase))
- Casp3 (caspase 3)
- Col4a3 (collagen, type IV, alpha 3)
- Csf2 (colony stimulating factor 2 (granulocyte-macrophage))
- Aph1a (aph1 homolog A, gamma secretase subunit)
- Dnm2 (dynamin 2)
- Hpse (heparanase)
- Tnc (tenascin C)
- Bsg (basigin)
